# Cellular respiration > tricarboxylic acid cycle > fumarase

Organism: Asparagus officinalis
Source: MapMan bin assignment (PLAZA 5.0)

Genes assigned to this bin (2):
- evm.TU.AsparagusV1_07.1455.V1.1
- evm.TU.AsparagusV1_05.131.V1.1

Identifier: 2.3.7
Parent bin: Cellular respiration > tricarboxylic acid cycle
